Pathway: Glycerolipid metabolism - Parageobacillus sp. KH3-4
KEGG pathway parg00561
Organism: Parageobacillus sp. KH3-4 (Prokaryotes > Bacteria > Bacilli > Parageobacillus)
Genes are placed on KEGG's reference pathway by orthology. The organism may not use every step.
Class: Metabolism > Lipid metabolism

Reactions:
  1-Acyl-sn-glycerol 3-phosphate => Phosphatidate. Phosphatidate + CoA <=> 1-Acyl-sn-glycerol 3-phosphate + Acyl-CoA (R02241, EC 2.3.1.51). Catalysed by 1-acyl-sn-glycerol-3-phosphate acyltransferase: PspKH34_12790.
  Glycerol => sn-Glycerol 3-phosphate. ATP + Glycerol <=> ADP + sn-Glycerol 3-phosphate (R00847, EC 2.7.1.30). Catalysed by glycerol kinase: glpK (PspKH34_24480).
  Acyl phosphate + sn-Glycerol 3-phosphate => 1-Acyl-sn-glycerol 3-phosphate. Acyl phosphate + sn-Glycerol 3-phosphate <=> 1-Acyl-sn-glycerol 3-phosphate + Orthophosphate (R12241, EC 2.3.1.275). Catalysed by acyl phosphate:glycerol-3-phosphate acyltransferase: plsY (PspKH34_19660).
  1,2-Diacyl-sn-glycerol => Phosphatidate. ATP + 1,2-Diacyl-sn-glycerol <=> ADP + Phosphatidate (R02240, EC 2.7.1.107). Catalysed by diacylglycerol kinase (ATP): dagK (PspKH34_34650).
  1,2-Diacyl-sn-glycerol => 3-D-Glucosyl-1,2-diacylglycerol. UDP-glucose + 1,2-Diacyl-sn-glycerol <=> UDP + 3-D-Glucosyl-1,2-diacylglycerol (R02689, EC 2.4.1.315). Catalysed by processive 1,2-diacylglycerol beta-glucosyltransferase: ykoN_1 (PspKH34_20680), ykoN_2 (PspKH34_36000).
  3-D-Glucosyl-1,2-diacylglycerol => Diglucosyldiacylglycerol. 3-D-Glucosyl-1,2-diacylglycerol + UDP-glucose <=> Diglucosyldiacylglycerol + UDP (R04377, EC 2.4.1.315). Catalysed by processive 1,2-diacylglycerol beta-glucosyltransferase: ykoN_1, ykoN_2.
  Diglucosyldiacylglycerol => Glycerophosphoglycoglycerolipid. Phosphatidylglycerol + Diglucosyldiacylglycerol <=> 1,2-Diacyl-sn-glycerol + Glycerophosphoglycoglycerolipid (R05081, EC 2.7.8.20). Catalysed by lipoteichoic acid synthase: PspKH34_02120.
  Digalactosyl-diacylglycerol => 1,2-Diacyl-3-beta-D-galactosyl-sn-glycerol. Digalactosyl-diacylglycerol + H2O <=> 1,2-Diacyl-3-beta-D-galactosyl-sn-glycerol + D-Galactose (R04470, EC 3.2.1.22). Catalysed by alpha-galactosidase: PspKH34_13600.
  alpha-Kojibiosyldiacylglycerol => Glycerophosphoglycoglycerolipid. Phosphatidylglycerol + alpha-Kojibiosyldiacylglycerol <=> 1,2-Diacyl-sn-glycerol + Glycerophosphoglycoglycerolipid (R10849, EC 2.7.8.20). Catalysed by lipoteichoic acid synthase: PspKH34_02120.
  Glycerone => Glycerone phosphate. Phosphoenolpyruvate + Glycerone <=> Pyruvate + Glycerone phosphate (R01012, EC 2.7.1.121). Catalysed by phosphoenolpyruvate---glycerone phosphotransferase subunit DhaK: dhaK1 (PspKH34_24120); phosphoenolpyruvate---glycerone phosphotransferase subunit DhaL: PspKH34_24110; phosphoenolpyruvate---glycerone phosphotransferase subunit DhaM: PspKH34_24100.
  D-Glyceraldehyde <=> D-Glycerate. D-Glyceraldehyde + NAD+ + H2O <=> D-Glycerate + NADH + H+ (R01752, EC 1.2.1.3). Catalysed by aldehyde dehydrogenase (NAD+): dhaS (PspKH34_14240), aldY_1 (PspKH34_15120), aldY_2 (PspKH34_19620).
  D-Glycerate => 2-Phospho-D-glycerate. D-Glycerate + ATP <=> 2-Phospho-D-glycerate + ADP (R08572, EC 2.7.1.165). Catalysed by glycerate 2-kinase: glxK (PspKH34_37770).
  Acyl-[acyl-carrier protein] => Acyl phosphate. Acyl-[acyl-carrier protein] + Orthophosphate <=> Acyl phosphate + Acyl-carrier protein (R12240, EC 2.3.1.274). Catalysed by phosphate acyltransferase: plsX (PspKH34_26460).
